Organism: Zhongshania aliphaticivorans SM-2, genome GCF_001586255.1 (Gammaproteobacteria); 7 of 12 orthologous groups of one pathway present.

- CpaA, Flp/Tad pilus assembly peptidase CpaA/TadV (COG4960): AZF00_RS07545 (WP_008247539.1, 153 aa)
- CpaB, Flp/Tad pilus assembly protein CpaB/RcpC (COG3745): AZF00_RS07535 (WP_008247536.1, 309 aa), AZF00_RS13490 (WP_062383973.1, 255 aa), AZF00_RS13495 (WP_062383975.1, 255 aa)
- CpaC, Flp/Tad pilus assembly secretin CpaC/RcpA (COG4964): AZF00_RS07530 (WP_008247535.1, 436 aa), AZF00_RS13540 (WP_062383983.1, 659 aa)
- CpaF, Flp/Tad pilus assembly ATPase CpaF/TadA (COG4962): AZF00_RS07525 (WP_008247534.1, 417 aa), AZF00_RS13485 (WP_062383970.1, 440 aa)
- TadB, Flp/Tad pilus assembly platform protein TadB (COG4965): AZF00_RS07515 (WP_008247532.1, 288 aa), AZF00_RS07520 (WP_008247533.1, 286 aa), AZF00_RS13480 (WP_008248536.1, 295 aa)
- TadC, Flp/Tad pilus assembly platform protein TadC (COG2064): AZF00_RS13475 (WP_062383968.1, 280 aa)
- TadD, Flp/Tad pilus assembly pilotin TadD, contains TPR repeats (COG5010): AZF00_RS00510 (WP_050985234.1, 317 aa), AZF00_RS03710 (WP_040802387.1, 384 aa), AZF00_RS07510 (WP_008247531.1, 233 aa), AZF00_RS14885 (WP_008251682.1, 571 aa), AZF00_RS15120 (WP_008251765.1, 200 aa)
Not found in this genome: CpaE (COG4963), Flp (COG3847), RcpB (COG6008), TadE (COG4961), TadF (COG6007)

Pathway or system: Flp/Tad pili.
